7-cyano-7-deazaguanine biosynthesis in Epilithonimonas mollis

Class: Purine metabolism. Proteins placed by automatic annotation (unreviewed entries).

Member: 6-carboxytetrahydropterin synthase (EC 4.1.2.50). Genes: SAMN05444371_2710 (A0A1M6T921)
  7,8-dihydroneopterin 3'-triphosphate + H2O = 6-carboxy-5,6,7,8-tetrahydropterin + triphosphate + acetaldehyde + 2 H(+) [RHEA:27966]
Member: 7-carboxy-7-deazaguanine synthase (EC 4.3.99.3). Genes: queE (SAMN05444371_1516, A0A1M6Q555)
  6-carboxy-5,6,7,8-tetrahydropterin + H(+) = 7-carboxy-7-carbaguanine + NH4(+) [RHEA:27974]
